Organism: Paraburkholderia pallida. Proteins placed by automatic annotation (unreviewed entries).

Sub-pathway: L-tryptophan from chorismate
Step 1 of 5: anthranilate synthase (EC 4.1.3.27). Genes: trpE (E1956_04965, A0A4P7CLH8)
  chorismate + L-glutamine = anthranilate + pyruvate + L-glutamate + H(+) [RHEA:21732]
Step 2 of 5: anthranilate phosphoribosyltransferase (EC 2.4.2.18). Genes: trpD (E1956_04955, A0A4P7CLN2)
  N-(5-phospho-beta-D-ribosyl)anthranilate + diphosphate = 5-phospho-alpha-D-ribose 1-diphosphate + anthranilate [RHEA:11768]
Step 3 of 5: phosphoribosylanthranilate isomerase (EC 5.3.1.24). Genes: trpF (E1956_26675, A0A4P7D0I5)
  N-(5-phospho-beta-D-ribosyl)anthranilate = 1-(2-carboxyphenylamino)-1-deoxy-D-ribulose 5-phosphate [RHEA:21540]
Step 4 of 5: indole-3-glycerol-phosphate synthase (EC 4.1.1.48). Genes: trpC (E1956_04950, A0A4P7CNT7)
  1-(2-carboxyphenylamino)-1-deoxy-D-ribulose 5-phosphate + H(+) = (1S,2R)-1-C-(indol-3-yl)glycerol 3-phosphate + CO2 + H2O [RHEA:23476]
Step 5 of 5: tryptophan synthase (EC 4.2.1.20). Genes: trpB (E1956_26680, A0A4P7CYN9), trpA (E1956_26690, A0A4P7D1J6)
  (1S,2R)-1-C-(indol-3-yl)glycerol 3-phosphate + L-serine = D-glyceraldehyde 3-phosphate + L-tryptophan + H2O [RHEA:10532]

Pathway: L-tryptophan biosynthesis (amino-acid biosynthesis) in Paraburkholderia pallida.
